Bradi3g51540 targets
Brachypodium distachyon, PlantRegMap

Method: promoter scan with the factor's binding motif, no further support

Genes with the motif in their promoter (476):
Bradi2g22902, Bradi1g29910, Bradi1g13190, Bradi2g08510, Bradi1g54670, Bradi1g62615, Bradi3g01760, Bradi3g38000, Bradi2g57817, Bradi3g17305, Bradi4g39150, Bradi1g33827, Bradi4g36710, Bradi3g01610, Bradi3g03870, Bradi3g21210, Bradi1g47725, Bradi1g42876, Bradi3g33606, Bradi1g71120, Bradi3g08815, Bradi1g54470, Bradi3g40190, Bradi1g17330, Bradi2g01412,
Bradi2g05208, Bradi3g17077, Bradi2g20325, Bradi2g26230, Bradi3g31810, Bradi2g36230, Bradi3g25635, Bradi1g17320, Bradi1g47705, Bradi3g04981, Bradi3g16860, Bradi4g17900, Bradi5g10370, Bradi1g06150, Bradi3g23300, Bradi1g13412, Bradi4g37670, Bradi2g47256, Bradi1g02090, Bradi4g03550, Bradi4g16901, Bradi4g37853, Bradi4g10327, Bradi5g01193, Bradi4g06410,
Bradi2g32062, Bradi2g03687, Bradi2g42460, Bradi1g16208, Bradi1g54605, Bradi1g64580, Bradi3g05247, Bradi1g30520, Bradi1g01450, Bradi1g08370, Bradi3g10422, Bradi2g10435, Bradi1g30277, Bradi3g15320, Bradi4g26465, Bradi1g56780, Bradi2g44350, Bradi3g05100, Bradi1g32350, Bradi2g39021, Bradi2g19332, Bradi2g07770, Bradi2g48557, Bradi1g58566, Bradi3g36335,
Bradi2g10017, Bradi2g61197, Bradi5g08460, Bradi4g09727, Bradi3g28530, Bradi1g21540, Bradi1g34350, Bradi2g11800, Bradi2g30390, Bradi3g43143, Bradi1g01551, Bradi1g25916, Bradi4g21842, Bradi3g15420, Bradi1g14870, Bradi4g41180, Bradi5g13185, Bradi4g39650, Bradi1g27800, Bradi1g53300, Bradi3g13230, Bradi1g52136, Bradi3g40540, Bradi1g01200, Bradi3g54902,
Bradi1g24320, Bradi3g22480, Bradi1g46216, Bradi3g53060, Bradi2g37641, Bradi2g61210, Bradi4g16565, Bradi3g15277, Bradi4g40740, Bradi5g06147, Bradi1g51740, Bradi2g30060, Bradi4g21767, Bradi3g16170, Bradi3g01660, Bradi3g17870, Bradi1g66561, Bradi3g41250, Bradi1g49680, Bradi4g11640, Bradi4g15030, Bradi1g45250, Bradi1g32521, Bradi4g43860, Bradi1g50966,
Bradi4g22777, Bradi2g43410, Bradi1g72210, Bradi2g18383, Bradi1g52200, Bradi2g59970, Bradi1g10340, Bradi5g19033, Bradi1g36660, Bradi2g33900, Bradi3g09630, Bradi2g03004, Bradi5g08140, Bradi2g39235, Bradi3g19370, Bradi1g54950, Bradi4g23238, Bradi1g08150, Bradi4g18390, Bradi3g56865, Bradi2g07865, Bradi3g50740, Bradi3g22335, Bradi1g46700, Bradi3g47530,
Bradi1g39510, Bradi4g37856, Bradi2g27687, Bradi1g67240, Bradi2g04110, Bradi4g27341, Bradi1g25300, Bradi4g43995, Bradi2g21085, Bradi4g04921, Bradi2g51800, Bradi4g41750, Bradi4g13420, Bradi4g16463, Bradi3g06750, Bradi3g04900, Bradi1g61280, Bradi2g31953, Bradi4g08712, Bradi1g64813, Bradi2g43010, Bradi1g56922, Bradi1g34695, Bradi1g37120, Bradi4g25670,
Bradi1g07611, Bradi1g19810, Bradi4g21220, Bradi1g70942, Bradi3g01770, Bradi2g61760, Bradi2g11814, Bradi2g02720, Bradi2g34827, Bradi1g24710, Bradi2g60250, Bradi4g41367, Bradi3g04198, Bradi5g03258, Bradi3g13196, Bradi1g42440, Bradi4g39576, Bradi2g62093, Bradi2g06180, Bradi4g00340, Bradi3g54375, Bradi1g37230, Bradi5g23720, Bradi3g35810, Bradi5g12100,
Bradi1g27807, Bradi3g44391, Bradi1g54465, Bradi4g01240, Bradi4g19080, Bradi1g37977, Bradi3g11066, Bradi1g33507, Bradi3g13887, Bradi1g13920, Bradi3g23076, Bradi1g43080, Bradi1g19176, Bradi2g16490, Bradi4g34530, Bradi3g00550, Bradi1g17345, Bradi4g34690, Bradi3g27795, Bradi1g63060, Bradi1g58450, Bradi1g75870, Bradi3g43951, Bradi5g23390, Bradi3g42290,
Bradi1g38321, Bradi2g23978, Bradi1g59650, Bradi2g59520, Bradi4g14232, Bradi1g36460, Bradi3g52620, Bradi2g30695, Bradi1g40262, Bradi4g32800, Bradi1g47017, Bradi1g69970, Bradi3g04620, Bradi2g03947, Bradi3g59600, Bradi3g47520, Bradi4g15117, Bradi3g11960, Bradi1g23812, Bradi4g22715, Bradi4g14937, Bradi3g18864, Bradi1g13516, Bradi1g28860, Bradi1g33347,
Bradi1g52685, Bradi3g28006, Bradi1g70190, Bradi1g71790, Bradi2g30510, Bradi2g62140, Bradi1g33925, Bradi2g49120, Bradi2g06430, Bradi2g46085, Bradi4g00777, Bradi1g50530, Bradi3g43822, Bradi4g08750, Bradi3g38890, Bradi3g31637, Bradi5g15325, Bradi3g25649, Bradi1g53830, Bradi2g27657, Bradi3g31390, Bradi4g12131, Bradi4g17023, Bradi1g37870, Bradi5g02750,
Bradi3g03957, Bradi1g15201, Bradi3g10530, Bradi1g01250, Bradi2g23240, Bradi1g30350, Bradi1g28733, Bradi5g17440, Bradi1g21647, Bradi2g30830, Bradi1g54090, Bradi2g58415, Bradi4g41702, Bradi4g02400, Bradi2g43670, Bradi1g61590, Bradi3g44990, Bradi2g48380, Bradi5g10867, Bradi4g41690, Bradi5g03280, Bradi1g76294, Bradi2g35780, Bradi4g17410, Bradi4g06567,
Bradi2g24280, Bradi2g02978, Bradi2g07096, Bradi4g16104, Bradi1g24450, Bradi1g13570, Bradi3g10288, Bradi3g32780, Bradi2g20955, Bradi1g12040, Bradi4g09843, Bradi1g24459, Bradi1g31763, Bradi2g39671, Bradi1g73058, Bradi2g51120, Bradi4g11020, Bradi2g30448, Bradi1g77806, Bradi4g00350, Bradi2g15157, Bradi1g04240, Bradi2g11420, Bradi1g68820, Bradi1g31060,
Bradi2g35610, Bradi1g18450, Bradi3g32840, Bradi1g46367, Bradi3g28320, Bradi1g56937, Bradi5g09623, Bradi3g35225, Bradi4g14718, Bradi3g13550, Bradi2g41314, Bradi2g36910, Bradi1g78763, Bradi1g76012, Bradi1g33508, Bradi1g08120, Bradi3g19727, Bradi3g60120, Bradi1g78335, Bradi2g01103, Bradi1g57337, Bradi3g53508, Bradi2g24998, Bradi4g10341, Bradi2g54890,
Bradi1g49000, Bradi1g59715, Bradi4g25572, Bradi2g38695, Bradi1g10697, Bradi1g29267, Bradi1g51990, Bradi3g14033, Bradi4g39657, Bradi1g38317, Bradi1g65015, Bradi5g03030, Bradi4g13600, Bradi4g41512, Bradi2g46380, Bradi2g48680, Bradi2g13645, Bradi1g53461, Bradi5g10102, Bradi1g56837, Bradi2g02203, Bradi4g40913, Bradi3g35840, Bradi3g20530, Bradi2g12671,
Bradi4g27892, Bradi3g34634, Bradi2g36316, Bradi1g56860, Bradi1g01227, Bradi2g52520, Bradi2g25720, Bradi1g06960, Bradi3g36725, Bradi5g03275, Bradi3g02461, Bradi3g19960, Bradi1g63990, Bradi1g78255, Bradi4g09776, Bradi3g29580, Bradi3g00320, Bradi3g57620, Bradi4g24040, Bradi1g37205, Bradi1g23470, Bradi4g05710, Bradi1g43860, Bradi1g42946, Bradi4g26670,
Bradi4g00460, Bradi2g13043, Bradi1g24635, Bradi4g08025, Bradi2g62010, Bradi1g74270, Bradi4g08760, Bradi3g13450, Bradi1g26406, Bradi2g18930, Bradi1g76700, Bradi2g08810, Bradi4g28173, Bradi4g14951, Bradi5g15300, Bradi4g32830, Bradi2g19700, Bradi5g27020, Bradi2g60540, Bradi1g37860, Bradi2g20500, Bradi1g01590, Bradi2g28170, Bradi1g35653, Bradi4g29220,
Bradi4g00775, Bradi3g15740, Bradi3g49460, Bradi4g23172, Bradi2g13367, Bradi1g22077, Bradi1g29352, Bradi2g58503, Bradi4g02480, Bradi3g39722, Bradi1g14710, Bradi2g47770, Bradi2g37280, Bradi4g17308, Bradi3g00311, Bradi1g27920, Bradi3g21365, Bradi2g59150, Bradi2g06520, Bradi4g06323, Bradi3g28470, Bradi5g03758, Bradi4g24565, Bradi4g09160, Bradi2g40930,
Bradi1g10567, Bradi2g14830, Bradi1g06880, Bradi4g16110, Bradi1g45272, Bradi4g26119, Bradi3g45180, Bradi3g31820, Bradi2g37799, Bradi5g08240, Bradi2g39710, Bradi1g46500, Bradi2g00670, Bradi3g30102, Bradi2g25320, Bradi4g18910, Bradi2g38107, Bradi3g19515, Bradi3g07533, Bradi2g31250, Bradi2g23055, Bradi1g28940, Bradi3g53015, Bradi1g00438, Bradi3g23378,
Bradi4g40064
